Pathway: Ubiquinone and other terpenoid-quinone biosynthesis - Aeromonas veronii B565
KEGG pathway avr00130
Organism: Aeromonas veronii B565 (Prokaryotes > Bacteria > other Gammaproteobacteria > Aeromonas)
Projected from a reference pathway through KEGG orthologs, so not all of it need apply to this organism.
Class: Metabolism > Metabolism of cofactors and vitamins

Menaquinone biosynthesis, chorismate (+ polyprenyl-PP) => menaquinol (module M00116, complete in this genome)
Step 1: Chorismate <=> Isochorismate (R01717, EC 5.4.4.2). Catalysed by isochorismate synthase: B565_2637; menaquinone-specific isochorismate synthase: B565_0487.
Step 2: Isochorismate => 2-Succinyl-5-enolpyruvyl-6-hydroxy-3-cyclohexene-1-carboxylate. Isochorismate + 2-Oxoglutarate <=> 2-Succinyl-5-enolpyruvyl-6-hydroxy-3-cyclohexene-1-carboxylate + CO2 (R08165, EC 2.2.1.9). Catalysed by 2-succinyl-5-enolpyruvyl-6-hydroxy-3-cyclohexene-1-carboxylate synthase: B565_0486.
Step 3: 2-Succinyl-5-enolpyruvyl-6-hydroxy-3-cyclohexene-1-carboxylate => (1R,6R)-6-Hydroxy-2-succinylcyclohexa-2,4-diene-1-carboxylate. 2-Succinyl-5-enolpyruvyl-6-hydroxy-3-cyclohexene-1-carboxylate <=> (1R,6R)-6-Hydroxy-2-succinylcyclohexa-2,4-diene-1-carboxylate + Pyruvate (R08166, EC 4.2.99.20). Catalysed by 2-succinyl-6-hydroxy-2,4-cyclohexadiene-1-carboxylate synthase: B565_0485.
Step 4: (1R,6R)-6-Hydroxy-2-succinylcyclohexa-2,4-diene-1-carboxylate => 2-Succinylbenzoate. 2-Succinylbenzoate + H2O <=> (1R,6R)-6-Hydroxy-2-succinylcyclohexa-2,4-diene-1-carboxylate (R04031, EC 4.2.1.113). Catalysed by o-succinylbenzoate synthase: B565_0483.
Step 5: 2-Succinylbenzoate => 2-Succinylbenzoyl-CoA. ATP + 2-Succinylbenzoate + CoA <=> AMP + Diphosphate + 2-Succinylbenzoyl-CoA (R04030, EC 6.2.1.26). Catalysed by o-succinylbenzoate---CoA ligase: B565_0482.
Step 6: 2-Succinylbenzoyl-CoA <=> 1,4-Dihydroxy-2-naphthoyl-CoA. 2-Succinylbenzoyl-CoA <=> 1,4-Dihydroxy-2-naphthoyl-CoA + H2O (R07263, EC 4.1.3.36). Catalysed by naphthoate synthase: B565_0484.
Step 7: 1,4-Dihydroxy-2-naphthoyl-CoA => 1,4-Dihydroxy-2-naphthoate. 1,4-Dihydroxy-2-naphthoyl-CoA + H2O <=> 1,4-Dihydroxy-2-naphthoate + CoA (R07262, EC 3.1.2.28). Catalysed by 1,4-dihydroxy-2-naphthoyl-CoA hydrolase: B565_1553.
Step 8: 1,4-Dihydroxy-2-naphthoate + all-trans-Polyprenyl diphosphate => Demethylmenaquinol. all-trans-Polyprenyl diphosphate + 1,4-Dihydroxy-2-naphthoate <=> Demethylmenaquinol + Diphosphate + CO2 (R10757, EC 2.5.1.74). Catalysed by 1,4-dihydroxy-2-naphthoate polyprenyltransferase: B565_0488.
Step 9: Demethylmenaquinol => Menaquinol. Demethylmenaquinol + S-Adenosyl-L-methionine <=> Menaquinol + S-Adenosyl-L-homocysteine (R09736, EC 2.1.1.163). Catalysed by demethylmenaquinone methyltransferase / 2-methoxy-6-polyprenyl-1,4-benzoquinol methylase: B565_3985.

Ubiquinone biosynthesis, prokaryotes, chorismate (+ polyprenyl-PP) => ubiquinol (module M00117, complete in this genome)
Step 1: Chorismate <=> 4-Hydroxybenzoate. 4-Hydroxybenzoate + Pyruvate <=> Chorismate (R01302, EC 4.1.3.40). Catalysed by chorismate lyase: B565_3886.
Step 2: 4-Hydroxybenzoate + all-trans-Polyprenyl diphosphate => 4-Hydroxy-3-polyprenylbenzoate. all-trans-Polyprenyl diphosphate + 4-Hydroxybenzoate <=> 4-Hydroxy-3-polyprenylbenzoate + Diphosphate (R05000, EC 2.5.1.39). Catalysed by 4-hydroxybenzoate polyprenyltransferase: B565_3885.
Step 3: 4-Hydroxy-3-polyprenylbenzoate => 2-Polyprenylphenol. 2-Polyprenylphenol + CO2 <=> 4-Hydroxy-3-polyprenylbenzoate (R04985, EC 4.1.1.98). Catalysed by 4-hydroxy-3-polyprenylbenzoate decarboxylase: B565_3965; flavin prenyltransferase: B565_0676.
Step 4: 2-Polyprenylphenol => 2-Polyprenyl-6-hydroxyphenol. 2-Polyprenylphenol + NADPH + H+ + Oxygen <=> 2-Polyprenyl-6-hydroxyphenol + NADP+ + H2O (R08768, EC 1.14.13.240). Catalysed by 2-polyprenylphenol 6-hydroxylase: B565_1476.
Step 5: 2-Polyprenyl-6-hydroxyphenol => 2-Polyprenyl-6-methoxyphenol. 2-Polyprenyl-6-hydroxyphenol + S-Adenosyl-L-methionine <=> 2-Polyprenyl-6-methoxyphenol + S-Adenosyl-L-homocysteine (R08769, EC 2.1.1.222). Catalysed by 2-polyprenyl-6-hydroxyphenyl methylase / 3-demethylubiquinone-9 3-methyltransferase: B565_1909.
Step 6: 2-Polyprenyl-6-methoxyphenol => 2-Methoxy-6-all-trans-polyprenyl-1,4-benzoquinol. 2-Polyprenyl-6-methoxyphenol + Oxygen <=> 2-Methoxy-6-all-trans-polyprenyl-1,4-benzoquinol + H2O (R12658, EC 1.14.13.-). Catalysed by 2-octaprenyl-6-methoxyphenol hydroxylase: B565_1475.
Step 7: 2-Methoxy-6-all-trans-polyprenyl-1,4-benzoquinol => 5-Methoxy-2-methyl-3-(all-trans-polyprenyl)benzene-1,4-diol. S-Adenosyl-L-methionine + 2-Methoxy-6-all-trans-polyprenyl-1,4-benzoquinol <=> S-Adenosyl-L-homocysteine + 5-Methoxy-2-methyl-3-(all-trans-polyprenyl)benzene-1,4-diol (R09737, EC 2.1.1.201). Catalysed by demethylmenaquinone methyltransferase / 2-methoxy-6-polyprenyl-1,4-benzoquinol methylase: B565_3985.
Step 8: 5-Methoxy-2-methyl-3-(all-trans-polyprenyl)benzene-1,4-diol => 3-Demethylubiquinol. 5-Methoxy-2-methyl-3-(all-trans-polyprenyl)benzene-1,4-diol + Reduced acceptor + Oxygen <=> 3-Demethylubiquinol + Acceptor + H2O (R12067, EC 1.14.99.60). Catalysed by 3-demethoxyubiquinol 3-hydroxylase: B565_0918.
Step 9: 3-Demethylubiquinol => Ubiquinol. S-Adenosyl-L-methionine + 3-Demethylubiquinol <=> S-Adenosyl-L-homocysteine + Ubiquinol (R12657, EC 2.1.1.64). Catalysed by 2-polyprenyl-6-hydroxyphenyl methylase / 3-demethylubiquinone-9 3-methyltransferase: B565_1909.

Ubiquinone biosynthesis, O2-independent, prokaryotes, chorismate (+ polyprenyl-PP) => ubiquinol (module M00989, complete in this genome)
Step 1: Chorismate <=> 4-Hydroxybenzoate. Reaction R01302 (B565_3886), as in step 1 of module M00117.
Step 2: 4-Hydroxybenzoate + all-trans-Polyprenyl diphosphate => 4-Hydroxy-3-polyprenylbenzoate. Reaction R05000 (B565_3885), as in step 2 of module M00117.
Step 3: 4-Hydroxy-3-polyprenylbenzoate => 2-Polyprenylphenol. Reaction R04985 (B565_3965, B565_0676), as in step 3 of module M00117.
Step 4: 2-Polyprenylphenol => 2-Polyprenyl-6-hydroxyphenol. 2-Polyprenylphenol + Prephenate + Acceptor <=> 2-Polyprenyl-6-hydroxyphenol + Phenylpyruvate + CO2 + Reduced acceptor (R13439, EC 1.97.1.15). Catalysed by 2-(all-trans-polyprenyl)phenol 6-hydroxylase (prephenate) UbiU: B565_2385; 2-(all-trans-polyprenyl)phenol 6-hydroxylase (prephenate) UbiV: B565_2386.
Step 5: 2-Polyprenyl-6-hydroxyphenol => 2-Polyprenyl-6-methoxyphenol. Reaction R08769 (B565_1909), as in step 5 of module M00117.
Step 6: 2-Polyprenyl-6-methoxyphenol => 2-Methoxy-6-all-trans-polyprenyl-1,4-benzoquinol. 2-Polyprenyl-6-methoxyphenol + Prephenate + Acceptor <=> 2-Methoxy-6-all-trans-polyprenyl-1,4-benzoquinol + Phenylpyruvate + CO2 + Reduced acceptor (R13440, EC 1.97.1.15). Catalysed by 2-(all-trans-polyprenyl)phenol 6-hydroxylase (prephenate) UbiU: B565_2385; 2-(all-trans-polyprenyl)phenol 6-hydroxylase (prephenate) UbiV: B565_2386.
Step 7: 2-Methoxy-6-all-trans-polyprenyl-1,4-benzoquinol => 5-Methoxy-2-methyl-3-(all-trans-polyprenyl)benzene-1,4-diol. Reaction R09737 (B565_3985), as in step 7 of module M00117.
Step 8: 5-Methoxy-2-methyl-3-(all-trans-polyprenyl)benzene-1,4-diol => 3-Demethylubiquinol. 5-Methoxy-2-methyl-3-(all-trans-polyprenyl)benzene-1,4-diol + Prephenate + Acceptor <=> 3-Demethylubiquinol + Phenylpyruvate + CO2 + Reduced acceptor (R13441, EC 1.97.1.15). Catalysed by 2-(all-trans-polyprenyl)phenol 6-hydroxylase (prephenate) UbiU: B565_2385; 2-(all-trans-polyprenyl)phenol 6-hydroxylase (prephenate) UbiV: B565_2386.
Step 9: 3-Demethylubiquinol => Ubiquinol. Reaction R12657 (B565_1909), as in step 9 of module M00117.

Further reactions
Phylloquinone => Phylloquinol. Phylloquinone + NADH + H+ <=> Phylloquinol + NAD+ (R03816, EC 1.6.5.2). Catalysed by NAD(P)H dehydrogenase (quinone): B565_2515.
Links 2-Polyprenyl-3-methyl-6-methoxy-1,4-benzoquinone and 2-Polyprenyl-3-methyl-5-hydroxy-6-methoxy-1,4-benzoquinone. 2-Polyprenyl-3-methyl-6-methoxy-1,4-benzoquinone + Reduced acceptor + Oxygen <=> 2-Polyprenyl-3-methyl-5-hydroxy-6-methoxy-1,4-benzoquinone + Acceptor + H2O (R08775, EC 1.14.13.-). Catalysed by 3-demethoxyubiquinol 3-hydroxylase: B565_0918.
Menaquinone => Menaquinol. Menaquinone + H+ + NADH <=> Menaquinol + NAD+ (R02964, EC 1.6.5.2). Catalysed by NAD(P)H dehydrogenase (quinone): B565_2515.
3-(4-Hydroxyphenyl)pyruvate => Homogentisate. 3-(4-Hydroxyphenyl)pyruvate + Oxygen <=> Homogentisate + CO2 (R02521, EC 1.13.11.27). Catalysed by 4-hydroxyphenylpyruvate dioxygenase: B565_1518.
2-Polyprenyl-6-methoxyphenol + Oxygen <=> 2-Polyprenyl-6-methoxy-1,4-benzoquinone + H2O (R08773, EC 1.14.13.-). Catalysed by 2-octaprenyl-6-methoxyphenol hydroxylase: B565_1475.
2-Polyprenyl-6-methoxy-1,4-benzoquinone + S-Adenosyl-L-methionine <=> 2-Polyprenyl-3-methyl-6-methoxy-1,4-benzoquinone + S-Adenosyl-L-homocysteine (R08774). Catalysed by demethylmenaquinone methyltransferase / 2-methoxy-6-polyprenyl-1,4-benzoquinol methylase: B565_3985.

Other genes on the map
B565_2384: Lipid carrier protein [K24843]

Modules complete in this genome
Menaquinone biosynthesis, chorismate (+ polyprenyl-PP) => menaquinol (M00116)
Ubiquinone biosynthesis, prokaryotes, chorismate (+ polyprenyl-PP) => ubiquinol (M00117)
Ubiquinone biosynthesis, O2-independent, prokaryotes, chorismate (+ polyprenyl-PP) => ubiquinol (M00989)
